A KEGG organism pathway
Organism: Spongiibacter sp. IMCC21906 (Prokaryotes > Bacteria > other Gammaproteobacteria > Spongiibacter)
Projected from a reference pathway through KEGG orthologs, so not all of it need apply to this organism.

Reaction sequence 1:
Step 1: L-Aspartate => 4-Phospho-L-aspartate. ATP + L-Aspartate <=> ADP + 4-Phospho-L-aspartate (R00480, EC 2.7.2.4). Catalysed by aspartate kinase: IMCC21906_02435, IMCC21906_00509.
Step 2: 4-Phospho-L-aspartate => L-Aspartate 4-semialdehyde. L-Aspartate 4-semialdehyde + Orthophosphate + NADP+ <=> 4-Phospho-L-aspartate + NADPH + H+ (R02291, EC 1.2.1.11). Catalysed by aspartate-semialdehyde dehydrogenase: IMCC21906_02305.
Step 3: L-Aspartate 4-semialdehyde <=> L-Homoserine. L-Homoserine + NAD+ <=> L-Aspartate 4-semialdehyde + NADH + H+ (R01773, EC 1.1.1.3). Catalysed by homoserine dehydrogenase: IMCC21906_01867. Alternatively: L-Homoserine + NADP+ <=> L-Aspartate 4-semialdehyde + NADPH + H+ (R01775, EC 1.1.1.3). Catalysed by homoserine dehydrogenase: IMCC21906_01867.
Step 4: L-Homoserine => O-Phospho-L-homoserine. ATP + L-Homoserine <=> ADP + O-Phospho-L-homoserine (R01771, EC 2.7.1.39). Catalysed by phosphoserine / homoserine phosphotransferase: IMCC21906_01978.
Step 5: O-Phospho-L-homoserine => L-Threonine. O-Phospho-L-homoserine + H2O <=> L-Threonine + Orthophosphate (R01466, EC 4.2.3.1). Catalysed by threonine synthase: IMCC21906_01868.

Reaction sequence 2:
Step 1: L-Aspartate => 4-Phospho-L-aspartate. Reaction R00480 (IMCC21906_02435, IMCC21906_00509), as in step 1 of reaction sequence 1.
Step 2: 4-Phospho-L-aspartate => L-Aspartate 4-semialdehyde. Reaction R02291 (IMCC21906_02305), as in step 2 of reaction sequence 1.
Step 3: L-Aspartate 4-semialdehyde => L-2,4-Diaminobutanoate. L-Glutamate + L-Aspartate 4-semialdehyde <=> 2-Oxoglutarate + L-2,4-Diaminobutanoate (R06977, EC 2.6.1.76). Catalysed by diaminobutyrate-2-oxoglutarate transaminase: IMCC21906_03250, IMCC21906_00004, IMCC21906_00507.
Step 4: L-2,4-Diaminobutanoate => N(gamma)-Acetyldiaminobutyrate. L-2,4-Diaminobutanoate + Acetyl-CoA <=> N(gamma)-Acetyldiaminobutyrate + CoA (R06978, EC 2.3.1.178). Catalysed by L-2,4-diaminobutyric acid acetyltransferase: IMCC21906_00506.
Step 5: N(gamma)-Acetyldiaminobutyrate => Ectoine. N(gamma)-Acetyldiaminobutyrate <=> H2O + Ectoine (R06979, EC 4.2.1.108). Catalysed by L-ectoine synthase: IMCC21906_00508.

Reaction sequence 3:
Step 1: 3-Phospho-D-glycerate <=> 3-Phosphonooxypyruvate. 3-Phospho-D-glycerate + NAD+ <=> 3-Phosphonooxypyruvate + NADH + H+ (R01513, EC 1.1.1.95). Catalysed by D-3-phosphoglycerate dehydrogenase / 2-oxoglutarate reductase: IMCC21906_02136, IMCC21906_00775.
Step 2: 3-Phosphonooxypyruvate <=> O-Phospho-L-serine. O-Phospho-L-serine + 2-Oxoglutarate <=> 3-Phosphonooxypyruvate + L-Glutamate (R04173, EC 2.6.1.52). Catalysed by phosphoserine aminotransferase: IMCC21906_02401.
Step 3: O-Phospho-L-serine => L-Serine. O-Phospho-L-serine + H2O <=> L-Serine + Orthophosphate (R00582, EC 3.1.3.3). Catalysed by phosphoserine phosphatase: IMCC21906_03098; phosphoserine / homoserine phosphotransferase: IMCC21906_01978.

Reaction sequence 4:
Step 1: Glycine + Lipoylprotein <=> [Protein]-S8-aminomethyldihydrolipoyllysine + CO2 (R03425, EC 1.4.4.2). Catalysed by glycine cleavage system P protein (glycine dehydrogenase): IMCC21906_02445.
Step 2: [Protein]-S8-aminomethyldihydrolipoyllysine + Tetrahydrofolate <=> Dihydrolipoylprotein + 5,10-Methylenetetrahydrofolate + Ammonia (R04125, EC 2.1.2.10). Catalysed by glycine cleavage system T protein (aminomethyltransferase): IMCC21906_02148.
Step 3: Dihydrolipoylprotein => Lipoylprotein. Dihydrolipoylprotein + NAD+ <=> Lipoylprotein + NADH + H+ (R03815, EC 1.8.1.4). Catalysed by dihydrolipoyl dehydrogenase: IMCC21906_02214.
Step 4: From the substrate of step 2: Glycine + Tetrahydrofolate => Ammonia + 5,10-Methylenetetrahydrofolate. Glycine + Tetrahydrofolate + NAD+ <=> 5,10-Methylenetetrahydrofolate + Ammonia + CO2 + NADH + H+ (R01221, EC 1.4.1.27). Catalysed by glycine cleavage system P protein (glycine dehydrogenase): IMCC21906_02445; dihydrolipoyl dehydrogenase: IMCC21906_02214; glycine cleavage system T protein (aminomethyltransferase): IMCC21906_02148; glycine cleavage system H protein: IMCC21906_00790.

Further reactions:
Glycine <=> L-Serine. 5,10-Methylenetetrahydrofolate + Glycine + H2O <=> Tetrahydrofolate + L-Serine (R00945, EC 2.1.2.1). Catalysed by glycine hydroxymethyltransferase: IMCC21906_00704.
L-Serine => Pyruvate. L-Serine <=> Pyruvate + Ammonia (R00220, EC 4.3.1.19). Catalysed by threonine dehydratase: IMCC21906_00780.
Ectoine => 5-Hydroxyectoine. Ectoine + 2-Oxoglutarate + Oxygen <=> 5-Hydroxyectoine + Succinate + CO2 (R08050, EC 1.14.11.55). Catalysed by ectoine hydroxylase: IMCC21906_00102.
Glycine <=> Glyoxylate. Glycine + 2-Oxoglutarate <=> Glyoxylate + L-Glutamate (R00372, EC 2.6.1.44). Catalysed by alanine-glyoxylate transaminase / serine-glyoxylate transaminase / serine-pyruvate transaminase: IMCC21906_02408.
L-Threonine => 2-Oxobutanoate. L-Threonine <=> 2-Oxobutanoate + Ammonia (R00996, EC 4.3.1.19). Catalysed by threonine dehydratase: IMCC21906_00780.
L-Serine <=> Hydroxypyruvate. L-Serine + Pyruvate <=> Hydroxypyruvate + L-Alanine (R00585, EC 2.6.1.51). Catalysed by alanine-glyoxylate transaminase / serine-glyoxylate transaminase / serine-pyruvate transaminase: IMCC21906_02408.
L-Serine <=> Glycine. L-Serine + Glyoxylate <=> Hydroxypyruvate + Glycine (R00588, EC 2.6.1.45). Catalysed by alanine-glyoxylate transaminase / serine-glyoxylate transaminase / serine-pyruvate transaminase: IMCC21906_02408.
L-Serine => Phosphatidylserine. CDP-diacylglycerol + L-Serine <=> CMP + Phosphatidylserine (R01800, EC 2.7.8.8). Catalysed by CDP-diacylglycerol---serine O-phosphatidyltransferase: IMCC21906_02553.
L-Serine => L-Tryptophan. L-Serine + Indoleglycerol phosphate <=> L-Tryptophan + D-Glyceraldehyde 3-phosphate + H2O (R02722, EC 4.2.1.20). Catalysed by tryptophan synthase alpha chain: IMCC21906_02299; tryptophan synthase beta chain: IMCC21906_02300.
D-Glycerate => 3-Phospho-D-glycerate. ATP + D-Glycerate <=> ADP + 3-Phospho-D-glycerate (R01514, EC 2.7.1.31). Catalysed by D-glycerate 3-kinase: IMCC21906_00855.
2-Phospho-D-glycerate <=> 3-Phospho-D-glycerate (R01518, EC 5.4.2.12). Catalysed by 2,3-bisphosphoglycerate-independent phosphoglycerate mutase: IMCC21906_00824.

Name of this pathway: Glycine, serine and threonine metabolism - Spongiibacter sp. IMCC21906
KEGG pathway spoi00260
Class: Metabolism > Amino acid metabolism

Serine is derived from 3-phospho-D-glycerate, an intermediate of glycolysis, and glycine is derived from serine. Threonine is an essential amino acid, which animals cannot synthesize. In bacteria and plants, threonine is derived from aspartate.

Modules complete in this genome:
Serine biosynthesis, glycerate-3P => serine (M00020)
Ectoine biosynthesis, aspartate => ectoine (M00033)
Threonine biosynthesis, aspartate => homoserine => threonine (M00018)
Glycine cleavage system (M00621)
